AGORA2 Rubrobacter aplysinae RV113: Butanoate metabolism
Organism: Rubrobacter aplysinae RV113
7 reactions and 8 genes.

- H+ + trans-Hex-2-enoyl-CoA + NADH ⇌ Hexanoyl-CoA (n-C6:0CoA) + NAD+ in the cytosol. acyl-CoA dehydrogenase (hexanoyl-CoA) (EC 1.3.8.1), encoded by ABD53_RS13665. MetaNetX MNXR413.
- (R)-3-hydroxybutyrate + NAD+ ⇌ Acetoacetate + H+ + NADH in the cytosol. (R)-3-Hydroxybutanoate:NAD+ oxidoreductase (EC 1.1.1.30), encoded by ABD53_RS12830. MetaNetX MNXR943.
- Hydroxymethylglutaryl-CoA → Acetoacetate + Acetyl-CoA in the cytosol. Hydroxymethylglutaryl-CoA lyase (EC 4.1.3.4), encoded by ABD53_RS07945. MetaNetX MNXR2984.
- Acetoacetyl-CoA + H+ + NADPH → (S)-3-hydroxybutanoyl-CoA(4-) + NADP+ in the cytosol. acetoacetyl-CoA reductase reversible, encoded by ABD53_RS06235 or ABD53_RS06225.
- H2O + NAD+ + Succinic semialdehyde ⇌ 2 H+ + NADH + Succinate in the cytosol. succinate-semialdehyde dehydrogenase (NAD), reversible (EC 1.2.1.16, 1.2.1.24), encoded by ABD53_RS12570. MetaNetX MNXR4909.
- crotonoyl-CoA(4-) + H+ + NADH ⇌ Butanoyl-CoA + NAD+ in the cytosol. acyl-CoA dehydrogenase (butanoyl-CoA) (EC 1.3.8.1), encoded by ABD53_RS13665 or ABD53_RS06125. MetaNetX MNXR410.
- Butanoyl-CoA + FAD → crotonoyl-CoA(4-) + FADH2 in the cytosol. acyl-CoA dehydrogenase (butanoyl-CoA), encoded by ABD53_RS12820.

Genes: ABD53_RS13665, ABD53_RS06125, ABD53_RS12820, ABD53_RS12830, ABD53_RS07945, ABD53_RS06235, ABD53_RS06225, ABD53_RS12570